L-ornithine biosynthesis I

Organism: Zea mays CML69
Source: MaizeGDB_E2P2_CML69 E2P2 pathway table (computationally predicted pathway/genome database)

Identifier: GLUTORN-PWY
Pathway class: L-Ornithine Biosynthesis
Part of: L-arginine biosynthesis I (via L-ornithine)
Evidence in the reference record: experimental

Summary (from the reference record of this pathway):
The non-protein amino acid ornithine is an important precursor involved in the biosynthesis of several compounds including arginine and proline, and polyamines. In plants ornithine is believed to be synthesized from glutamate via acetylated intermediates [PMID 16122935]. Two alternative routes have been proposed, the liner pathway (depicted here), and the cyclic pathway (arginine biosynthesis II (acetyl cycle)). In the linear pathway, acetylornithine deacetylase (NAOD) is required for releasing ornithine from acetylornithine in the last step. NAOD activity has not been reported in plants however putative acetylornithine deacetlyase coding genes exist in plants [PMID 16122935].

Reaction steps:
1. acetyl-CoA + L-glutamate => N-acetyl-L-glutamate + coenzyme A + H+ (EC 2.3.1.1; N-ACETYLTRANSFER-RXN)
   enzyme: amino-acid N-acetyltransferase, encoded by Zm00020ab013250, Zm00020ab091100, Zm00020ab162810, Zm00020ab330260, Zm00020ab359070, Zm00020ab410790
2. N-acetyl-L-glutamate + ATP => N-acetylglutamyl-phosphate + ADP (EC 2.7.2.8; ACETYLGLUTKIN-RXN)
   enzyme: acetylglutamate kinase, encoded by Zm00020ab075510, Zm00020ab188760
3. H+ + N-acetylglutamyl-phosphate + NADPH => N-acetyl-L-glutamate 5-semialdehyde + NADP+ + phosphate (EC 1.2.1.38; N-ACETYLGLUTPREDUCT-RXN)
   enzyme: N-acetyl-gamma-glutamyl-phosphate reductase, encoded by Zm00020ab052160
4. L-glutamate + N-acetyl-L-glutamate 5-semialdehyde <=> N-acetyl-L-ornithine + 2-oxoglutarate (EC 2.6.1.11; ACETYLORNTRANSAM-RXN)
   enzyme: acetylornithine transaminase, encoded by Zm00020ab269140, Zm00020ab269190
5. N-acetyl-L-ornithine + H2O => L-ornithine + acetate (EC 3.5.1.16; ACETYLORNDEACET-RXN)
   enzyme: acetylornithine deacetylase, encoded by Zm00020ab254520

Genes (12): Zm00020ab013250, Zm00020ab091100, Zm00020ab162810, Zm00020ab330260, Zm00020ab359070, Zm00020ab410790, Zm00020ab075510, Zm00020ab188760, Zm00020ab052160, Zm00020ab269140, Zm00020ab269190, Zm00020ab254520
